Valine, leucine and isoleucine degradation in Anaerotruncus sp. CAG:528 (metagenomic species pangenome msp_0569)
Subsystem of Gut microbiome atlas model msp_0569, a genome-scale metabolic model of Anaerotruncus sp. CAG:528 (metagenomic species pangenome msp_0569). It holds 6 reactions.
The model file names no subsystems; reactions are grouped by the subsystem or pathway that their identifiers have in BiGG, VMH, KEGG or MetaCyc, so a group may be only a fragment of its pathway.

1. (R)-2-Methyl-3-oxopropanoyl-CoA CoA-carbonylmutase (rxn00602), EC 5.4.99.2
   L-methylmalonyl-CoA <=> Succinyl-CoA  (cytosol)

2. L-Leucine:2-oxoglutarate aminotransferase (rxn00806), EC 2.6.1.42, 2.6.1.6, 2.6.1.67
   2-Oxoglutarate + L-Leucine <=> L-Glutamate + 4MOP  (cytosol)

3. L-Valine:2-oxoglutarate aminotransferase (rxn00903), EC 2.6.1.42, 2.6.1.6
   2-Oxoglutarate + L-Valine <=> L-Glutamate + 3-Methyl-2-oxobutanoate  (cytosol)

4. L-Isoleucine:2-oxoglutarate aminotransferase (rxn01575), EC 2.6.1.42
   2-Oxoglutarate + L-Isoleucine <=> L-Glutamate + 3MOP  (cytosol)

5. Propanoyl-CoA:carbon-dioxide ligase (ADP-forming) (rxn01355), EC 6.4.1.3
   ATP + Propionyl-CoA + H2CO3 => ADP + Phosphate + H+ + D-methylmalonyl-CoA  (cytosol)

6. 3-Methylbutanoyl-CoA:(acceptor) 2,3-oxidoreductase (rxn02866), EC 1.3.99.3, 1.3.99.10
   FADH2 + Dimethylacryloyl-CoA => FAD + Isovaleryl-CoA  (cytosol)